Glycolysis / Gluconeogenesis in Agrococcus jejuensis DSM 22002
Subsystem of EMBL GEMs Agrococcus jejuensis DSM 22002, a genome-scale metabolic model of Agrococcus jejuensis DSM 22002. It holds 19 reactions and 32 genes.
The model file names no subsystems; reactions are grouped by the subsystem or pathway that their identifiers have in BiGG, VMH, KEGG or MetaCyc, so a group may be only a fragment of its pathway.

1. Alcohol dehydrogenase (ethanol, NADP), EC 1.1.1.1, 1.1.1.184, 1.1.1.2
   Ethanol + NADP+ ⇌ Acetaldehyde + H+ + NADPH  (cytosol)
   Genes: WP_092504842.1 or WP_092506548.1

2. Enolase, EC 4.2.1.11
   D-Glycerate 2-phosphate ⇌ H2O + Phosphoenolpyruvate  (cytosol)
   Genes: WP_092505568.1

3. Pyruvate kinase, EC 2.7.1.40
   ADP + H+ + Phosphoenolpyruvate → ATP + Pyruvate  (cytosol)
   Genes: WP_092501449.1

4. Fructose-bisphosphate aldolase, EC 4.1.2.13
   D-Fructose 1,6-bisphosphate ⇌ Dihydroxyacetone phosphate + Glyceraldehyde 3-phosphate  (cytosol)
   Genes: WP_092502398.1 or WP_092506541.1 or WP_092506761.1

5. Triose-phosphate isomerase, EC 5.3.1.1
   Dihydroxyacetone phosphate ⇌ Glyceraldehyde 3-phosphate  (cytosol)
   Genes: WP_092501424.1 or WP_092505310.1 or WP_092506751.1

6. Glyceraldehyde-3-phosphate dehydrogenase, EC 1.2.1.59
   Glyceraldehyde 3-phosphate + NAD+ + Phosphate ⇌ 3-Phospho-D-glyceroyl phosphate + H+ + NADH  (cytosol)
   Genes: WP_092501426.1 or WP_092501948.1

7. Phosphoglycerate kinase, EC 2.7.2.3
   3-Phospho-D-glycerate + ATP ⇌ 3-Phospho-D-glyceroyl phosphate + ADP  (cytosol)
   Genes: WP_092501425.1 or WP_092506751.1

8. Fructose-bisphosphatase, EC 3.1.3.11
   D-Fructose 1,6-bisphosphate + H2O → D-Fructose 6-phosphate + Phosphate  (cytosol)
   Genes: WP_092506750.1

9. Glucose-6-phosphate isomerase, EC 5.3.1.9
   D-Glucose 6-phosphate ⇌ D-Fructose 6-phosphate  (cytosol)
   Genes: WP_092506674.1

10. Glycine-cleavage complex, EC 1.8.1.4
   NAD+ + Dihydrolipolprotein → H+ + NADH + Lipoylprotein  (cytosol)
   Genes: WP_092501554.1 or (WP_092505376.1 and WP_092505405.1)

11. PEPCK re, EC 4.1.1.32
   GTP + Oxaloacetate → CO2 + GDP + Phosphoenolpyruvate  (cytosol)
   Genes: WP_092502277.1

12. Phosphoglycerate mutase, EC 5.4.2.12
   D-Glycerate 2-phosphate ⇌ 3-Phospho-D-glycerate  (cytosol)
   Genes: WP_092502224.1 or WP_092502680.1 or WP_092504990.1

13. Glucose-6-phosphate phosphatase, EC 3.1.3.9
   D-Glucose 6-phosphate + H2O → D-Glucose + Phosphate  (cytosol)
   Genes: WP_092503940.1

14. Hexokinase (D-glucose:ATP), EC 2.7.1.2
   ATP + D-Glucose → ADP + D-Glucose 6-phosphate + H+  (cytosol)
   Genes: WP_092504537.1 or WP_092505167.1 or WP_092505624.1

15. 1,4-alpha-glucan branching enzyme (glycogen -> bglycogen), EC 2.4.1.18
   Glycogen → Branching glycogen  (cytosol)
   Genes: WP_092506270.1

16. Glycogen debranching enzyme (bglycogen -> glycogen), EC 2.4.1.18
   Branching glycogen → Glycogen  (cytosol)
   Genes: WP_092503291.1

17. Glycogen phosphorylase
   Glycogen + Phosphate → D-Glucose 1-phosphate  (cytosol)
   Genes: WP_092506270.1 or WP_092506274.1

18. Glucose-1-phosphate adenylyltransferase, EC 2.7.7.27
   ATP + D-Glucose 1-phosphate + H+ → ADPglucose + Diphosphate  (cytosol)
   Genes: WP_092502569.1 or WP_092506648.1

19. Glycogen synthase (ADPGlc), EC 2.4.1.21
   ADPglucose → ADP + Glycogen + H+  (cytosol)
   Genes: WP_092506643.1